Organism: Utricularia gibba
Source: MapMan bin assignment (PLAZA 5.0)

Genes assigned to this bin (1):
- unitig_8.g3355

MapMan bin: Vesicle trafficking > post-Golgi trafficking > vesicle tethering > TRAPP-II complex-specific components > component TRAPPC13
Identifier: 22.3.4.6.4
Parent bin: Vesicle trafficking > post-Golgi trafficking > vesicle tethering > TRAPP-II complex-specific components
